EMBL GEMs Xenorhabdus koppenhoeferi DSM 18168: Alternate Carbon Metabolism
Organism: Xenorhabdus koppenhoeferi DSM 18168
80 reactions and 64 genes.
The model file names no subsystems; reactions are grouped by the subsystem or pathway that their identifiers have in BiGG, VMH, KEGG or MetaCyc, so a group may be only a fragment of its pathway.

reaction | equation | compartment | EC | gene rule | PMID
2hh24dd hydratase | H2O + 2-Hydroxyhepta-2-4-dienedioate -> 2,4-Dihydroxyhept-2-enedioate | cytosol | - | WP_092550628.1 | -
2,4-dihydroxyhept-2-ene-1,7-dioic acid aldolase | 2,4-Dihydroxyhept-2-enedioate -> Pyruvate + Succinic semialdehyde | cytosol | 4.1.2.52 | WP_092550631.1 | -
Methylisocitrate lyase | Methylisocitrate <-> Pyruvate + Succinate | cytosol | 4.1.3.30 | WP_092549769.1 | -
Arabinose-5-phosphate isomerase | D-Ribulose 5-phosphate <-> D-Arabinose 5-phosphate | cytosol | 5.3.1.13 | WP_092549173.1 | -
Alpha-amylase | 1,4-alpha-D-glucan -> Maltohexaose | cytosol | - | - | -
Amylomaltase (maltohexaose) | Maltose + Maltohexaose -> D-Glucose + Maltoheptaose | cytosol | 2.4.1.25 | WP_092552072.1 | -
Xylose isomerase | D-Glucose <-> D-Fructose | cytosol | 5.3.1.5 | - | -
Maltodextrin phosphorylase (maltoheptaose) | Maltoheptaose + Phosphate <-> D-Glucose 1-phosphate + Maltohexaose | cytosol | 2.4.1.1 | WP_092552075.1 | -
Maltodextrin phosphorylase (maltopentaose) | Maltopentaose + Phosphate <-> D-Glucose 1-phosphate + Maltotetraose | cytosol | 2.4.1.1 | WP_092552075.1 | -
Maltodextrin phosphorylase (maltohexaose) | Maltohexaose + Phosphate <-> D-Glucose 1-phosphate + Maltopentaose | cytosol | 2.4.1.1 | WP_092552075.1 | -
Phosphoglucomutase | D-Glucose 1-phosphate <-> D-Glucose 6-phosphate | cytosol | 5.4.2.5 | WP_092552087.1 or WP_092552545.1 | -
Amylomaltase (maltopentaose) | Maltose + Maltopentaose -> D-Glucose + Maltohexaose | cytosol | 2.4.1.25 | WP_092552072.1 | -
Amylomaltase (maltotetraose) | Maltose + Maltotetraose -> D-Glucose + Maltopentaose | cytosol | 2.4.1.25 | WP_092552072.1 | -
Maltodextrin glucosidase (maltotetraose) | H2O + Maltotetraose -> D-Glucose + Maltotriose | cytosol | - | - | -
Amylomaltase (maltotriose) | Maltose + Maltotriose -> D-Glucose + Maltotetraose | cytosol | 2.4.1.25 | WP_092552072.1 | -
Maltodextrin glucosidase (maltotriose) | H2O + Maltotriose -> D-Glucose + Maltose | cytosol | 3.2.1.20 | - | -
N-acetylmuramate 6-phosphate hydrolase | N-acetylmuramate 6-phosphate + H2O -> N-Acetyl-D-glucosamine 6-phosphate + D-Lactate | cytosol | 4.2.1.126 | WP_092553465.1 | -
N-acetylglucosamine-6-phosphate deacetylase | N-Acetyl-D-glucosamine 6-phosphate + H2O -> Acetate + D-Glucosamine 6-phosphate | cytosol | 3.5.1.25 | WP_092550823.1 | -
Glucosamine-6-phosphate deaminase | D-Glucosamine 6-phosphate + H2O -> D-Fructose 6-phosphate + Ammonium | cytosol | 3.5.99.6 | WP_092550826.1 | -
Mannose-6-phosphate isomerase | D-Mannose 6-phosphate <-> D-Fructose 6-phosphate | cytosol | 5.3.1.8 | WP_092553415.1 | -
N-acetylmannosamine 6-phosphate epimerase | N-Acetyl-D-mannosamine 6-phosphate <-> N-Acetyl-D-glucosamine 6-phosphate | cytosol | 5.1.3.9 | - | -
Alcohol dehydrogenase (glycerol) | D-Glyceraldehyde + H+ + NADH <-> Glycerol + NAD+ | cytosol | 1.1.1.72 | WP_092547988.1 | -
Glycerol dehydrogenase | Glycerol + NAD+ -> Dihydroxyacetone + H+ + NADH | cytosol | 1.1.1.6 | WP_092548307.1 | -
Glycerol kinase | ATP + Glycerol -> ADP + Glycerol 3-phosphate + H+ | cytosol | 2.7.1.30 | WP_092553170.1 | -
Glycerol-3-phosphate dehydrogenase (NADP) | Glycerol 3-phosphate + NADP+ <-> Dihydroxyacetone phosphate + H+ + NADPH | cytosol | 1.1.1.94 | WP_092552349.1 | -
Tagatose-bisphosphate aldolase | D-Tagatose 1,6-biphosphate <-> Dihydroxyacetone phosphate + Glyceraldehyde 3-phosphate | cytosol | 4.1.2.40 | - | -
Aldehyde dehydrogenase (phenylacetaldehyde, NAD) | H2O + NAD+ + Phenylacetaldehyde <-> 2 H+ + NADH + Phenylacetic acid | cytosol | 1.2.1.5 | WP_092551351.1 | -
Phenylacetate-CoA ligase | ATP + CoA + Phenylacetic acid -> AMP + Phenylacetyl-CoA + Diphosphate | cytosol | 6.2.1.30 | WP_092552563.1 or WP_092553318.1 or WP_092553989.1 | -
Ring 1,2-phenylacetyl-CoA epoxidase (NADPH) | H+ + NADPH + O2 + Phenylacetyl-CoA -> H2O + NADP+ + Ring 1,2-epoxyphenylacetyl-CoA | cytosol | - | WP_092552578.1 and WP_092552581.1 and WP_092552584.1 and WP_092552587.1 and WP_092552590.1 | -
Ring 1,2-epoxyphenylacetyl-CoA isomerase (oxepin-CoA forming) | Ring 1,2-epoxyphenylacetyl-CoA <-> 2-oxepin-2(3H)-ylideneacetyl-CoA | cytosol | - | WP_092552572.1 | -
Oxepin-CoA hydrolase/ 3-oxo-5,6-dehydrosuberyl-CoA semialdehyde dehydrogenase (NADP+) | 2-oxepin-2(3H)-ylideneacetyl-CoA + 2 H2O + NADP+ -> 3-oxo-5,6-dehydrosuberyl-CoA + 2 H+ + NADPH | cytosol | - | WP_092552593.1 | -
3-oxo-5,6-dehydrosuberyl-CoA thiolase | 3-oxo-5,6-dehydrosuberyl-CoA + CoA -> 2,3-dehydroadipyl-CoA + Acetyl-CoA | cytosol | 2.3.1.223 | WP_092552566.1 and WP_092552572.1 | -
2,3-dehydroadipyl-CoA hydratase | 2,3-dehydroadipyl-CoA + H2O <-> (3S)-3-Hydroxyadipyl-CoA | cytosol | 4.2.1.17 | WP_092549847.1 or WP_092552575.1 or WP_092554089.1 | -
3-hydroxyadipyl-CoA dehydrogenase (NAD+) | (3S)-3-Hydroxyadipyl-CoA + NAD+ <-> H+ + NADH + 3-Oxoadipyl-CoA | cytosol | 1.1.1.35 | - | -
Allantoate amidohydrolase | Allantoate + 2 H+ + 2 H2O -> CO2 + 2 Ammonium + (-)-Ureidoglycolate | cytosol | 3.5.3.9 | - | -
L-fucose isomerase | D Arabinose <-> D-Ribulose | cytosol | 5.3.1.3 | WP_092547470.1 | -
3,5-cyclic-nucleotide phosphodiesterase | H2O + Cyclic diguanosine monophosphate -> H+ + 5-Phosphoguanylyl(3->5)guanosine | cytosol | - | WP_092548840.1 or WP_092549364.1 or WP_092550420.1 or WP_092550526.1 | -
Cytidine hydrolase | Cytidine + H2O -> Cytosine + D-Ribose | cytosol | 3.2.2.8 | WP_092551345.1 | -
Ribokinase | ATP + D-Ribose -> ADP + H+ + Alpha-D-Ribose 5-phosphate | cytosol | 2.7.1.15 | WP_092554387.1 or WP_092554405.1 | -
Phosphopentomutase | Alpha-D-Ribose 1-phosphate <-> Alpha-D-Ribose 5-phosphate | cytosol | 5.4.2, 5.4.2.2, 5.4.2.7 | WP_092550209.1 | -
Diacetylchitobiose-6-phosphate hydrolase | Diacetylchitobiose-6-phosphate + H2O -> N-Acetyl-D-glucosamine + N-Acetyl-D-glucosamine 6-phosphate | cytosol | - | - | -
2-dehydro-3-deoxygluconokinase | 2-Dehydro-3-deoxy-D-gluconate + ATP -> 2-Dehydro-3-deoxy-D-gluconate 6-phosphate + ADP + H+ | cytosol | 2.7.1.45 | - | -
Deoxyribokinase | ATP + Deoxyribose -> 2-Deoxy-D-ribose 5-phosphate + ADP + H+ | cytosol | 2.7.1.15 | WP_092554405.1 | -
Deoxyribose-phosphate aldolase | 2-Deoxy-D-ribose 5-phosphate -> Acetaldehyde + Glyceraldehyde 3-phosphate | cytosol | 4.1.2.4 | WP_092550212.1 | -
Phosphopentomutase 2 (deoxyribose) | 2-Deoxy-D-ribose 1-phosphate <-> 2-Deoxy-D-ribose 5-phosphate | cytosol | 5.4.2.7 | WP_092550209.1 | -
D(-)-tartrate dehydratase | D-tartrate -> H2O + Oxaloacetate | cytosol | 4.2.1.81 | WP_092547286.1 | -
2-methylcitrate synthase | H2O + Oxaloacetate + Propanoyl-CoA -> 2-Methylcitrate + CoA + H+ | cytosol | 2.3.3.5 | WP_092549766.1 | -
2-methylcitrate dehydratase | 2-Methylcitrate -> Cis-2-Methylaconitate + H2O | cytosol | 4.2.1.79 | WP_092549763.1 | -
2-methylisocitrate dehydratase | Cis-2-Methylaconitate + H2O <-> Methylisocitrate | cytosol | 4.2.1.99 | WP_092549778.1 or WP_092554140.1 | -
Fatty acid oxidation (Butanoyl-CoA ) | Butanoyl-CoA + FAD + H2O + NAD+ -> Acetoacetyl-CoA + FADH2 + H+ + NADH | cytosol | - | WP_092551808.1 and WP_092554089.1 | -
Beta-fructofuranosidase | H2O + Sucrose 6-phosphate -> D-Fructose + D-Glucose 6-phosphate | cytosol | 3.2.1.26 | WP_092552827.1 | -
Fructose-1-phosphate kinase | ATP + D-Fructose 1-phosphate -> ADP + D-Fructose 1,6-bisphosphate + H+ | cytosol | 2.7.1.56 | WP_092548749.1 | -
Glycerol-2-phosphate phosphatase | Glycerol 2-phosphate + H2O -> Glycerol + Phosphate | cytosol | 3.1.3.19 | WP_092550184.1 | -
L-galactonate oxidoreductase | L-Galactonate + NAD+ -> H+ + NADH + D-Tagaturonate | cytosol | 1.1.1. | - | -
Glucuronate isomerase (D-galacturonate) | D-Galacturonate <-> D-Tagaturonate | cytosol | 5.3.1.12 | - | -
Aldose-1-epimerase | Beta D-Galactose -> D-Galactose | periplasm | 5.1.3.3 | - | -
Galactitol-1-phosphate dehydrogenase | Galactitol 1-phosphate + NAD+ <-> H+ + NADH + D-Tagatose 6-phosphate | cytosol | 1.1.1.251, 1.1.1. | WP_092553055.1 | -
Phosphofructokinase | ATP + D-Tagatose 6-phosphate -> ADP + H+ + D-Tagatose 1,6-biphosphate | cytosol | 2.7.1.56 | WP_092548749.1 or WP_092553624.1 | -
Hydroxypyruvate reductase (NADH) | H+ + Hydroxypyruvate + NADH -> (R)-Glycerate + NAD+ | cytosol | 1.1.1.81 | WP_092547916.1 or WP_092553321.1 | -
Hydroxypyruvate reductase (NADPH) | H+ + Hydroxypyruvate + NADPH -> (R)-Glycerate + NADP+ | cytosol | 1.1.1.81 | WP_092547916.1 or WP_092553321.1 | -
Lactaldehyde dehydrogenase | H2O + L-Lactaldehyde + NAD+ -> 2 H+ + L-Lactate + NADH | cytosol | 1.2.1.22 | WP_092547988.1 | -
Lacaldehyde reductase (S-propane-1,2-diol forming) | H+ + L-Lactaldehyde + NADH <-> (S)-Propane-1,2-diol + NAD+ | cytosol | 1.1.1.77 | WP_092554236.1 | -
2-oxopent-4-enoate hydratase | H2O + 2-Oxopent-4-enoate -> 4-Hydroxy-2-oxopentanoate | cytosol | 4.2.1.80 | WP_092550628.1 | -
4-hydroxy-2-oxopentanoate aldolase | 4-Hydroxy-2-oxopentanoate -> Acetaldehyde + Pyruvate | cytosol | 4.1.3.39 | - | -
Phosphoglycolate phosphatase | 2-Phosphoglycolate + H2O -> Glycolate + Phosphate | cytosol | 3.1.3.18 | WP_092550998.1 or WP_092552702.1 | -
Ribose 5-phosphate phosphatase | H2O + Alpha-D-Ribose 5-phosphate -> Phosphate + D-Ribose | periplasm | - | - | -
Sucrose hydrolyzing enzyme | H2O + Sucrose -> D-Fructose + D-Glucose | cytosol | 3.2.1.48 | WP_092552827.1 | -
Trehalose-6-phosphate hydrolase | H2O + Alpha,alpha'-Trehalose 6-phosphate -> D-Glucose 6-phosphate + D-Glucose | cytosol | 3.2.1.93 | WP_092553839.1 | -
UDP-N-acetyl-D-galactosamine pyrophosphohydrolase (periplasm) | H2O + UDP-N-acetyl-D-galactosamine -> N-Acetyl-D-galactosamine 1-phosphate + 2 H+ + UMP | periplasm | 3.6.1.45 | WP_092548703.1 | -
UDP-N-acetyl-D-glucosamine pyrophosphohydrolase (periplasm) | H2O + UDP-N-acetyl-D-glucosamine -> N-Acetyl-D-glucosamine 1-phosphate + 2 H+ + UMP | periplasm | 3.6.1.45 | WP_092548703.1 | -
UDPglucose 4-epimerase | UDPglucose <-> UDPgalactose | cytosol | 5.1.3.2 | WP_092548492.1 | -
UDPgalactose pyrophosphohydrolase | H2O + UDPgalactose -> Alpha-D-Galactose 1-phosphate + 2 H+ + UMP | periplasm | 3.6.1.45 | WP_092548703.1 | -
UDPglucose pyrophosphohydrolase | H2O + UDPglucose -> D-Glucose 1-phosphate + 2 H+ + UMP | periplasm | 3.6.1.9 | WP_092548703.1 | -
UDP-D-glucuronate pyrophosphohydrolase (periplasm) | H2O + UDP-D-glucuronate -> D-Glucuronate 1-phosphate + 2 H+ + UMP | periplasm | - | WP_092548703.1 | -
Uridine hydrolase | H2O + Uridine -> D-Ribose + Uracil | cytosol | 3.2.2.3 | WP_092551345.1 | -
Xylose isomerase | D-Xylose <-> D-Xylulose | cytosol | 5.3.1.5 | - | -
Xylulokinase | ATP + D-Xylulose -> ADP + H+ + D-Xylulose 5-phosphate | cytosol | 2.7.1.17 | WP_092553504.1 | -
Acetate-CoA ligase (ADP-forming) | ATP + CoA + Propionate (n-C3:0) -> ADP + Phosphate + Propanoyl-CoA | cytosol | 6.2.1.13 | WP_092549760.1 or WP_092552681.1 | -
Phosphate acetyltransferase | Phosphate + Propanoyl-CoA -> CoA + Propanoyl phosphate | cytosol | 2.3.1.8 | WP_092548911.1 | -
Propionate kinase | ADP + Propanoyl phosphate <-> ATP + Propionate (n-C3:0) | cytosol | 2.7.2.15 | - | -

Genes: WP_092550628.1, WP_092549173.1, WP_092549760.1, WP_092552681.1, WP_092553465.1, WP_092550823.1, WP_092547988.1, WP_092551351.1, WP_092552072.1, WP_092547470.1, WP_092548840.1, WP_092549364.1, WP_092550420.1, WP_092550526.1, WP_092551345.1, WP_092549847.1, WP_092552575.1, WP_092554089.1, WP_092550631.1, WP_092554405.1, WP_092550212.1, WP_092547286.1, WP_092551808.1, WP_092552827.1, WP_092548749.1, WP_092550184.1, WP_092552349.1, WP_092550826.1, WP_092553055.1, WP_092548307.1, WP_092553170.1, WP_092547916.1, WP_092553321.1, WP_092554236.1, WP_092553415.1, WP_092549763.1, WP_092549769.1, WP_092549766.1, WP_092549778.1, WP_092554140.1, WP_092552075.1, WP_092552593.1, WP_092552566.1, WP_092552572.1, WP_092552578.1, WP_092552581.1, WP_092552584.1, WP_092552587.1, WP_092552590.1, WP_092552563.1, WP_092553318.1, WP_092553989.1, WP_092553624.1, WP_092550998.1, WP_092552702.1, WP_092552087.1, WP_092552545.1, WP_092550209.1, WP_092548911.1, WP_092554387.1, WP_092553839.1, WP_092548703.1, WP_092548492.1, WP_092553504.1